L-proline biosynthesis in Nostocoides australiense Ben110

Class: Amino-acid biosynthesis. Proteins placed by automatic annotation (unreviewed entries).

Sub-pathway: L-glutamate 5-semialdehyde from L-glutamate
Step 1 of 2: glutamate 5-kinase (EC 2.7.2.11). Genes: proB (BN11_1250007, W6K159)
  L-glutamate + ATP = L-glutamyl 5-phosphate + ADP [RHEA:14877]
Step 2 of 2: glutamate-5-semialdehyde dehydrogenase (EC 1.2.1.41). Genes: proA (BN11_1250002, W6K155)
  L-glutamate 5-semialdehyde + phosphate + NADP(+) = L-glutamyl 5-phosphate + NADPH + H(+) [RHEA:19541]

Sub-pathway: L-proline from L-glutamate 5-semialdehyde
Step 1 of 1: pyrroline-5-carboxylate reductase (EC 1.5.1.2). Genes: proC (BN11_830010, W6K249)
  L-proline + NAD(+) = (S)-1-pyrroline-5-carboxylate + NADH + 2 H(+) [RHEA:14105]
  L-proline + NADP(+) = (S)-1-pyrroline-5-carboxylate + NADPH + 2 H(+) [RHEA:14109]

Not placed at a step:
Other members. Genes: BN11_240015 (W6K3F6)
